Protoheme biosynthesis in Panicum miliaceum

Class: Porphyrin-containing compound metabolism. Proteins placed by automatic annotation (unreviewed entries).

Sub-pathway: protoheme from protoporphyrin-IX
Step 1 of 1: protoporphyrin ferrochelatase (EC 4.98.1.1). Genes: C2845_PM12G17410 (A0A3L6QFM2), C2845_PM04G16240 (A0A3L6QQJ5), C2845_PM13G13030 (A0A3L6RHP3), C2845_PM11G08050 (A0A3L6RTR9), C2845_PM03G30800 (A0A3L6T8V3)
  heme b + 2 H(+) = protoporphyrin IX + Fe(2+) [RHEA:22584]
